CTP biosynthesis via de novo pathway in Streptomyces pactum

Class: Pyrimidine metabolism. Proteins placed by automatic annotation (unreviewed entries).

Sub-pathway: UDP from UMP (UMPK route)
Step 1 of 1: UMP kinase (EC 2.7.4.22). Genes: pyrH (B1H29_10500, A0A1S6J6F4)
  UMP + ATP = UDP + ADP [RHEA:24400]

Sub-pathway: CTP from UDP
Step 2 of 2: CTP synthase (glutamine hydrolyzing) (EC 6.3.4.2). Genes: pyrG (B1H29_28660, A0A1S6JF47)
  UTP + L-glutamine + ATP + H2O = CTP + L-glutamate + ADP + phosphate + 2 H(+) [RHEA:26426]
  L-glutamine + H2O = L-glutamate + NH4(+) [RHEA:15889]
  UTP + NH4(+) + ATP = CTP + ADP + phosphate + 2 H(+) [RHEA:16597]
